Aromatic Compound degradation in Lactobacillus paucivorans DSM 22467
Subsystem of EMBL GEMs Lactobacillus paucivorans DSM 22467, a genome-scale metabolic model of Lactobacillus paucivorans DSM 22467. It holds 4 reactions and 1 gene.
The model file names no subsystems; reactions are grouped by the subsystem or pathway that their identifiers have in BiGG, VMH, KEGG or MetaCyc, so a group may be only a fragment of its pathway.

- Coenzyme A + 4 H+ + O-Succinylbenzoyl-CoA ⇌ Succinyl-CoA + Benzoyl-CoA in the cytosol. Benzoylsuccinyl-CoA thiolase, no gene assigned.
- Nicotinamide adenine dinucleotide + Benzyl alcohol ⇌ H+ + Nicotinamide adenine dinucleotide - reduced + Benzaldehyde in the cytosol. Benzyl alcohol dehydrogenase (EC 1.1.1.90), encoded by WP_057878121.1.
- H2O + Nicotinamide adenine dinucleotide + Benzaldehyde → 2 H+ + Nicotinamide adenine dinucleotide - reduced + Benzoate in the cytosol. Benzaldehyde dehydrogenase (EC 1.2.1.29), no gene assigned.
- ATP + Coenzyme A + 4 H+ + Benzoate → AMP + Diphosphate + Benzoyl-CoA in the cytosol. Benzoate CoA ligase (EC 6.2.1.25), no gene assigned.